Organism: Pseudomonas aeruginosa PAO1, genome GCF_000006765.1 (Gammaproteobacteria); 11 of 12 orthologous groups of one pathway present.

- MetL1, Aspartate kinase (COG0527; EC 2.7.2.4): PA0904 (NP_249595.1, 412 aa)
- Asd, Aspartate-semialdehyde dehydrogenase (COG0136; EC 1.2.1.11): PA3116 (NP_251806.1, 336 aa), PA3117 (NP_251807.1, 370 aa)
- DapA, 4-hydroxy-tetrahydrodipicolinate synthase (COG0329; EC 4.3.3.7): PA0223 (NP_248914.1, 293 aa), PA1010 (NP_249701.1, 292 aa), PA1254 (NP_249945.1, 305 aa), PA4188 (NP_252877.1, 303 aa)
- DapB, 4-hydroxy-tetrahydrodipicolinate reductase (COG0289; EC 1.17.1.8): PA4759 (NP_253447.1, 268 aa)
- DapD, Tetrahydrodipicolinate N-succinyltransferase (COG2171; EC 2.3.1.117): PA3666 (NP_252356.1, 344 aa)
- AbgB, N-acetyldiaminopimelate deacetylase (COG1473; EC 3.5.1.47): PA2922 (NP_251612.1, 389 aa), PA4344 (NP_253034.1, 406 aa)
- DapF, Diaminopimelate epimerase (COG0253; EC 5.1.1.7): PA5278 (NP_253965.1, 276 aa)
- LysA, Diaminopimelate decarboxylase (COG0019; EC 4.1.1.20): PA4519 (NP_253209.1, 387 aa), PA5277 (NP_253964.1, 415 aa)
- ARO8, 2-aminoadipate aminotransferase (COG1167; EC 2.6.1.39): PA0268 (NP_248959.1, 473 aa), PA1654 (NP_250345.1, 388 aa), PA2032 (NP_250722.1, 474 aa), PA2100 (NP_250790.1, 477 aa), PA2897 (NP_251587.1, 479 aa), PA4132 (NP_252821.1, 471 aa), PA4165 (NP_252854.1, 496 aa), PA5283 (NP_253970.1, 458 aa), PA5431 (NP_254118.1, 491 aa)
- LysX, LysW-2-aminoadipate ligase (COG0189; EC 6.3.2.43): PA0407 (NP_249098.1, 317 aa), PA1345 (NP_250036.1, 529 aa), PA1944 (NP_250634.1, 495 aa), PA5197 (NP_253884.1, 301 aa)
- Lys2b, 2-aminoadipate reductase (COG3320; EC 1.2.1.31): PA4078 (NP_252767.1, 991 aa)
Not found in this genome: Saccharopine reductase (COG1748)

Pathway or system: Lysine biosynthesis.
